Organism: Rhodnius prolixus. Proteins placed by automatic annotation (unreviewed entries).

Sub-pathway: isocitrate from oxaloacetate
Step 1 of 2: citrate synthase (unknown stereospecificity) (EC 2.3.3.16); citrate (Si)-synthase (EC 2.3.3.1). Genes: R4G5K7
  oxaloacetate + acetyl-CoA + H2O = citrate + CoA + H(+) [RHEA:16845]
Step 2 of 2: aconitate hydratase (EC 4.2.1.3). Genes: R4G408
  citrate = D-threo-isocitrate [RHEA:10336]

Sub-pathway: succinate from succinyl-CoA (ligase route)
Step 1 of 1: succinate--CoA ligase (ADP-forming) (EC 6.2.1.5); succinate--CoA ligase (GDP-forming) (EC 6.2.1.4). Genes: R4G324, R4G360, RPRC002969 (T1HFZ7)
  succinate + ATP + CoA = succinyl-CoA + ADP + phosphate [RHEA:17661]
  GTP + succinate + CoA = succinyl-CoA + GDP + phosphate [RHEA:22120]
Step 1 of 1: succinate--CoA ligase (GDP-forming) (EC 6.2.1.4). Genes: R4G3Z4
  GTP + succinate + CoA = succinyl-CoA + GDP + phosphate [RHEA:22120]

Sub-pathway: fumarate from succinate (eukaryal route)
Step 1 of 1: succinate dehydrogenase (EC 1.3.5.1). Genes: R4G7Q7, RPRC011519 (T1I5F0), RPRC013824 (T1IC04)
  a quinone + succinate = fumarate + a quinol [RHEA:40523]

Not placed at a step:
Other members. Genes: R4G3D9, RPRC002489 (T1HEL7), RPRC002942 (T1HFX0), RPRC008762 (T1HXJ2), RPRC010184 (T1I1L4), RPRC011046 (T1I427), RPRC012271 (T1I7J9), RPRC013461 (T1IAZ0)

Pathway: tricarboxylic acid cycle (carbohydrate metabolism) in Rhodnius prolixus.
